Pyridoxal 5'-phosphate salvage in Roseateles asaccharophilus

Class: Cofactor metabolism. Proteins placed by automatic annotation (unreviewed entries).

Sub-pathway: pyridoxal 5'-phosphate from pyridoxine 5'-phosphate
Step 1 of 1: pyridoxal 5'-phosphate synthase (EC 1.4.3.5). Genes: pdxH (DFR39_104109, A0A4R6N3U0)
  pyridoxine 5'-phosphate + O2 = pyridoxal 5'-phosphate + H2O2 [RHEA:15149]
  pyridoxamine 5'-phosphate + O2 + H2O = pyridoxal 5'-phosphate + H2O2 + NH4(+) [RHEA:15817]
